Pathway: Amino sugar and nucleotide sugar metabolism - Papilio polytes (common Mormon)
KEGG pathway ppot00520
Organism: Papilio polytes (common Mormon) (Eukaryotes > Animals > Insects > Lepidoptera)
Genes are placed on KEGG's reference pathway by orthology. The organism may not use every step.
Class: Metabolism > Carbohydrate metabolism

UDP-GlcNAc biosynthesis, eukaryotes, Fru-6P => UDP-GlcNAc (module M00892, complete in this genome)
Step 1: D-Fructose 6-phosphate => D-Glucosamine 6-phosphate. L-Glutamine + D-Fructose 6-phosphate <=> L-Glutamate + D-Glucosamine 6-phosphate (R00768, EC 2.6.1.16). Catalysed by glutamine---fructose-6-phosphate transaminase (isomerizing): 106111192.
Step 2: D-Glucosamine 6-phosphate => N-Acetyl-D-glucosamine 6-phosphate. Acetyl-CoA + D-Glucosamine 6-phosphate <=> CoA + N-Acetyl-D-glucosamine 6-phosphate (R02058, EC 2.3.1.4). Catalysed by glucosamine-phosphate N-acetyltransferase: Gnpnat (106103877).
Step 3: N-Acetyl-D-glucosamine 6-phosphate <=> N-Acetyl-alpha-D-glucosamine 1-phosphate (R08193, EC 5.4.2.3). Catalysed by phosphoacetylglucosamine mutase: nst (106102935).
Step 4: N-Acetyl-alpha-D-glucosamine 1-phosphate => UDP-N-acetyl-alpha-D-glucosamine. UTP + N-Acetyl-alpha-D-glucosamine 1-phosphate <=> Diphosphate + UDP-N-acetyl-alpha-D-glucosamine (R00416, EC 2.7.7.23). Catalysed by UDP-N-acetylglucosamine/UDP-N-acetylgalactosamine diphosphorylase: mmy (106103937).

UDP-Glc biosynthesis, Glc => UDP-Glc (module M00549, complete in this genome)
Step 1: alpha-D-Glucose => alpha-D-Glucose 6-phosphate. ATP + alpha-D-Glucose <=> ADP + alpha-D-Glucose 6-phosphate (R01786, EC 2.7.1.1). Catalysed by hexokinase: Hex-A (106103043).
Step 2: alpha-D-Glucose 6-phosphate <=> D-Glucose 1-phosphate. D-Glucose 1-phosphate <=> alpha-D-Glucose 6-phosphate (R00959, EC 5.4.2.2). Catalysed by phosphoglucomutase: Pgm1 (106105085); phosphoglucomutase / phosphopentomutase: Pgm2a (106111611).
Step 3: D-Glucose 1-phosphate <=> UDP-glucose. UTP + D-Glucose 1-phosphate <=> Diphosphate + UDP-glucose (R00289, EC 2.7.7.9). Catalysed by UTP--glucose-1-phosphate uridylyltransferase: UGP (106110167).

GDP-Man biosynthesis, Man => GDP-Man (module M01015, complete in this genome)
Step 1: D-Mannose => D-Mannose 6-phosphate. ATP + D-Mannose <=> ADP + D-Mannose 6-phosphate (R01326, EC 2.7.1.1). Catalysed by hexokinase: Hex-A.
Step 2: D-Mannose 6-phosphate <=> D-Mannose 1-phosphate (R01818, EC 5.4.2.8). Catalysed by phosphomannomutase: Pmm2 (106107269).
Step 3: D-Mannose 1-phosphate <=> GDP-mannose. GTP + D-Mannose 1-phosphate <=> Diphosphate + GDP-mannose (R00885, EC 2.7.7.13). Catalysed by mannose-1-phosphate guanylyltransferase: Gmppa (106103110), Gmppb (106104313).

UDP-Gal biosynthesis, Gal => UDP-Gal (module M00554, complete in this genome)
Step 1: alpha-D-Galactose => alpha-D-Galactose 1-phosphate. ATP + alpha-D-Galactose <=> ADP + alpha-D-Galactose 1-phosphate (R01092, EC 2.7.1.6). Catalysed by galactokinase: 106107492.
Step 2: alpha-D-Galactose 1-phosphate <=> UDP-alpha-D-galactose. UDP-glucose + alpha-D-Galactose 1-phosphate <=> D-Glucose 1-phosphate + UDP-alpha-D-galactose (R00955, EC 2.7.7.12). Catalysed by UDPglucose--hexose-1-phosphate uridylyltransferase: Galt (106105892).

UDP-Xyl/L-Ara biosynthesis, UDP-Glc => UDP-Xyl => UDP-L-Ala (module M00997, partly present)
Step 1: UDP-glucose => UDP-glucuronate. UDP-glucose + H2O + 2 NAD+ <=> UDP-glucuronate + 2 NADH + 2 H+ (R00286, EC 1.1.1.22). Catalysed by UDPglucose 6-dehydrogenase: sgl (106101258).
Step 2: UDP-glucuronate => UDP-D-xylose. UDP-glucuronate <=> UDP-D-xylose + CO2 (R01384, EC 4.1.1.35). Catalysed by UDP-glucuronate decarboxylase: Uxs (106107970).
Step 3: UDP-D-xylose <=> UDP-L-arabinose. Reaction R01473. No gene is listed for this step.

Further reactions
  N-Acetyl-alpha-D-galactosamine 1-phosphate <=> UDP-N-acetyl-D-galactosamine. UTP + N-Acetyl-alpha-D-galactosamine 1-phosphate <=> Diphosphate + UDP-N-acetyl-D-galactosamine (R10183, EC 2.7.7.83). Catalysed by UDP-N-acetylglucosamine/UDP-N-acetylgalactosamine diphosphorylase: mmy.
  D-Fructose 6-phosphate <=> D-Mannose 6-phosphate. D-Mannose 6-phosphate <=> D-Fructose 6-phosphate (R00772, EC 5.3.1.8). Catalysed by mannose-6-phosphate isomerase: Mpi (106104309).
  UDP-glucose <=> UDP-alpha-D-galactose (R00291, EC 5.1.3.2). Catalysed by UDP-glucose 4-epimerase: 106102321, Gale (106111952).
  UDP-N-acetyl-alpha-D-glucosamine => Chitin. UDP-N-acetyl-alpha-D-glucosamine + Chitin <=> UDP + Chitin (R02335, EC 2.4.1.16). Catalysed by chitin synthase: kkv (106099671), 106099845.
  Chitin => N-Acetyl-D-glucosamine. Chitin + H2O <=> N-Acetyl-D-glucosamine + Chitin (R01206, EC 3.2.1.14). Catalysed by chitinase: 106101866, 106101868, 106101901, 106103197, Cht5 (106104249), Cht7 (106107308), ChiR1 (106109166), Chi-h (106110170), Cht11 (106111466).
  N-Acetyl-D-glucosamine 6-phosphate => D-Glucosamine 6-phosphate. N-Acetyl-D-glucosamine 6-phosphate + H2O <=> D-Glucosamine 6-phosphate + Acetate (R02059, EC 3.5.1.25). Catalysed by N-acetylglucosamine-6-phosphate deacetylase: 106100430.
  D-Glucosamine => D-Glucosamine 6-phosphate. ATP + D-Glucosamine <=> ADP + D-Glucosamine 6-phosphate (R01961, EC 2.7.1.1). Catalysed by hexokinase: Hex-A.
  Chitin => Chitobiose. Chitin + H2O <=> Chitobiose + Chitin (R02334, EC 3.2.1.14). Catalysed by chitinase: 106101866, 106101868, 106101901, 106103197, Cht5, Cht7, ChiR1, Chi-h, Cht11.
  Chitobiose => N-Acetyl-D-glucosamine. Chitobiose + H2O <=> 2 N-Acetyl-D-glucosamine (R00022, EC 3.2.1.52). Catalysed by hexosaminidase: 106102486, 106102487, Hexo1 (106106643), Hexo2 (106109656).
  alpha-D-Glucose 6-phosphate <=> beta-D-Fructose 6-phosphate (R02740, EC 5.3.1.9). Catalysed by glucose-6-phosphate isomerase: Pgi (106102874).
  alpha-D-Glucose 6-phosphate <=> D-Fructose 6-phosphate (R13199, EC 5.3.1.9). Catalysed by glucose-6-phosphate isomerase: Pgi.
  D-Fructose => D-Fructose 6-phosphate. ATP + D-Fructose <=> ADP + D-Fructose 6-phosphate (R00760, EC 2.7.1.1). Catalysed by hexokinase: Hex-A.
  N-Acetyl-D-galactosamine => N-Acetyl-alpha-D-galactosamine 1-phosphate. N-Acetyl-D-galactosamine + ATP <=> N-Acetyl-alpha-D-galactosamine 1-phosphate + ADP (R08967, EC 2.7.1.157). Catalysed by N-acetylgalactosamine kinase: Galk (106111923).

Compounds on the reference map, across all species
UDP-glucose; D-Glucose; UDP-N-acetyl-alpha-D-glucosamine; UDP-alpha-D-galactose; D-Fructose 6-phosphate; D-Fructose; GDP-mannose; D-Glucose 1-phosphate; CMP-N-acetylneuraminate; N-Acetyl-D-glucosamine; D-Mannose; UDP-glucuronate; D-Xylose; UDP-D-xylose; D-Glucuronate; UDP-N-acetyl-D-galactosamine; D-Arabinose; L-Arabinose; alpha-D-Glucose; N-Acetylneuraminate; D-Mannose 6-phosphate; GDP-L-fucose; D-Glucosamine; D-Galacturonate; D-Glucosamine 6-phosphate; N-Acetyl-D-glucosamine 6-phosphate; GDP-glucose; alpha-D-Galactose 1-phosphate; Chitin; ADP-glucose; CDP-glucose; UDP-D-galacturonate; D-Mannose 1-phosphate; N-Acetyl-D-mannosamine; alpha-D-Glucose 6-phosphate; Pectin; Chitosan; UDP-L-arabinose; GDP-D-mannuronate; alpha-D-Galactose; Ferricytochrome b5; Ferrocytochrome b5; L-Fucose; UDP-N-acetylmuramate; N-Acetyl-D-galactosamine; UDP-N-acetyl-D-mannosamine; CDP-4-dehydro-6-deoxy-D-glucose; GDP-4-dehydro-6-deoxy-D-mannose; UDP-apiose; Chitobiose; CDP-abequose; UDP-L-rhamnose; GDP-L-galactose; 1,4-beta-D-Xylan; Arabinan; N-Acetylmuramate; GDP-6-deoxy-D-talose; L-Fucose 1-phosphate; GDP-6-deoxy-D-mannose; N-Glycoloyl-neuraminate; CDP-3,6-dideoxy-D-glucose; CDP-3,6-dideoxy-D-mannose; CMP-N-glycoloylneuraminate; UDP-alpha-D-galactofuranose; beta-L-Arabinose 1-phosphate; 1-Phospho-alpha-D-galacturonate; UDP-4-dehydro-6-deoxy-D-glucose; N-Acetyl-D-mannosamine 6-phosphate; CDP-4-dehydro-3,6-dideoxy-D-glucose; N-Acetyl-alpha-D-glucosamine 1-phosphate; UDP-N-acetyl-2-amino-2-deoxy-D-glucuronate; UDP-2-acetamido-4-dehydro-2,6-dideoxyglucose; UDP-2-acetamido-4-amino-2,4,6-trideoxy-alpha-D-glucose; UDP-N-acetyl-3-(1-carboxyvinyl)-D-glucosamine; D-Glucuronate 1-phosphate; D-Glucosaminide; alpha-D-Glucosamine 1-phosphate; UDP-N-acetyl-D-mannosaminouronate; N-Acetylneuraminate 9-phosphate; D-Galactosamine 6-phosphate; UDP-6-sulfoquinovose; UDP-N-acetyl-D-galactosaminuronic acid; GDP-L-gulose; UDP-L-Ara4N; UDP-L-Ara4FN; UDP-L-Ara4O; Undecaprenyl phosphate alpha-L-Ara4FN; Undecaprenyl phosphate alpha-L-Ara4N; alpha-D-Arabinopyranose 1-phosphate; N-Acetylmuramic acid 6-phosphate; GDP-D-arabinopyranose; CDP-4-dehydro-3,6-dideoxy-D-glucose epimer; CDP-ascarylose; UDP-4-keto-rhamnose; N-Acetyl-alpha-D-galactosamine 1-phosphate; UDP-L-arabinofuranose; UDP-2,3-diacetamido-2,3-dideoxy-alpha-D-glucuronate; UDP-2,3-diacetamido-2,3-dideoxy-alpha-D-mannuronate; 1,6-Anhydro-N-acetyl-beta-muramate; UDP-2-acetamido-2,6-dideoxy-beta-L-arabino-hexos-4-ulose; UDP-4-amino-4,6-dideoxy-N-acetyl-beta-L-altrosamine; UDP-2,4-bis(acetamido)-2,4,6-trideoxy-beta-L-altropyranose; 2,4-Bis(acetamido)-2,4,6-trideoxy-beta-L-altropyranose; Pseudaminic acid; CMP-pseudaminic acid; UDP-N,N'-diacetylbacillosamine; UDP-2-acetamido-3-amino-2,3-dideoxy-alpha-D-glucuronate; UDP-2-acetamido-2-deoxy-alpha-D-ribo-hex-3-uluronate; N,N'-Diacetyllegionaminate; CMP-N,N'-diacetyllegionaminate; 2,4-Diacetamido-2,4,6-trideoxy-D-mannopyranose; GDP-4-amino-4,6-dideoxy-alpha-D-mannose; GDP-4-acetamido-4,6-dideoxy-alpha-D-mannose; 3-Deoxy-D-glycero-D-galacto-non-2-ulopyranosonate; N-Acetylmuramic acid alpha-1-phosphate; 3-Deoxy-D-glycero-D-galacto-non-2-ulopyranosonate 9-phosphate; CMP-3-deoxy-D-glycero-D-galacto-non-2-ulopyranosonate; alpha-D-Galactosamine 1-phosphate

Modules complete in this genome
  UDP-Glc biosynthesis, Glc => UDP-Glc (M00549)
  UDP-Gal biosynthesis, Gal => UDP-Gal (M00554)
  UDP-GlcNAc biosynthesis, eukaryotes, Fru-6P => UDP-GlcNAc (M00892)
  GDP-Man biosynthesis, Man => GDP-Man (M01015)
  GDP-Man biosynthesis, Fru-6P => GDP-Man (M01000)

Related pathways
  Glycolysis / Gluconeogenesis; Pentose and glucuronate interconversions; Fructose and mannose metabolism; Galactose metabolism; Ascorbate and aldarate metabolism; Starch and sucrose metabolism; N-Glycan biosynthesis
